One subsystem of EMBL GEMs Fabibacter misakiensis SK 8, a genome-scale metabolic model of Fabibacter misakiensis SK 8: 3 reactions and 3 genes.
The model file names no subsystems; reactions are grouped by the subsystem or pathway that their identifiers have in BiGG, VMH, KEGG or MetaCyc, so a group may be only a fragment of its pathway.

reaction | equation | compartment | EC | gene rule | PMID
Adenylate kinase (Inorganic triphosphate) | AMP + Inorganic triphosphate ⇌ ADP + Diphosphate | cytosol | 2.7.4.3 | WP_069833918.1 | -
CTP synthase  NH3 | ATP + Ammonium + UTP → ADP + CTP + 2 H+ + Phosphate | cytosol | 6.3.4.2 | WP_069836683.1 | -
5-Methylcytosine aminohydrolase | H+ + H2O + 5-Methylcytosine ⇌ Ammonium + Thymine | cytosol | 3.5.4.1 | WP_069834557.1 | -

Genes: WP_069833918.1, WP_069836683.1, WP_069834557.1

Subsystem: Nucleotide Metabolism